Organism: Pseudolactococcus plantarum. Proteins placed by automatic annotation (unreviewed entries).

Sub-pathway: L-glutamate 5-semialdehyde from L-glutamate
Step 1 of 2: glutamate 5-kinase (EC 2.7.2.11). Genes: proB (RU87_GL000496, A0A2A5RWG6)
  L-glutamate + ATP = L-glutamyl 5-phosphate + ADP [RHEA:14877]
Step 2 of 2: glutamate-5-semialdehyde dehydrogenase (EC 1.2.1.41). Genes: proA (RU87_GL000499, A0A2A5RWI5)
  L-glutamate 5-semialdehyde + phosphate + NADP(+) = L-glutamyl 5-phosphate + NADPH + H(+) [RHEA:19541]

Sub-pathway: L-proline from L-glutamate 5-semialdehyde
Step 1 of 1: pyrroline-5-carboxylate reductase (EC 1.5.1.2). Genes: proC (RU87_GL001421, A0A2A5S0F5)
  L-proline + NAD(+) = (S)-1-pyrroline-5-carboxylate + NADH + 2 H(+) [RHEA:14105]
  L-proline + NADP(+) = (S)-1-pyrroline-5-carboxylate + NADPH + 2 H(+) [RHEA:14109]

Pathway: L-proline biosynthesis (amino-acid biosynthesis) in Pseudolactococcus plantarum.
